UDP-α-D-glucuronate biosynthesis (from myo-inositol)

Organism: Olea europaea var. sylvestris
Source: Oeuropaea_sylvestrisCyc enzyme list, placed on PMN pathways by enzyme name (computationally predicted pathway/genome database)

Steps:
1. dioxygen + myo-inositol => aldehydo-D-glucuronate + H+ + H2O (EC 1.13.99.1; MYO-INOSITOL-OXYGENASE-RXN)
   enzyme: myo-inositol oxygenase, encoded by Oeu026726.1, Oeu000338.1, Oeu052828.1, Oeu021463.1
2. D-glucopyranuronate + ATP => α-D-glucuronate 1-phosphate + ADP + H+ (EC 2.7.1.43; GLUCURONOKINASE-RXN)
   enzyme: glucuronokinase, encoded by Oeu018151.1, Oeu033729.3
3. H+ + α-D-glucuronate 1-phosphate + UTP <=> UDP-α-D-glucuronate + diphosphate (EC 2.7.7.44; 2.7.7.44-RXN)
   enzyme: glucuronate-1-phosphate uridylyltransferase, encoded by Oeu045951.3

Genes (7): Oeu026726.1, Oeu000338.1, Oeu052828.1, Oeu021463.1, Oeu018151.1, Oeu033729.3, Oeu045951.3

Identifier: PWY-4841
Synonyms: UDP-D-GlcA biosynthesis; UDP-D-glucuronic acid biosynthesis; inositol oxidation pathway
Pathway class: Cyclitol Degradation; UDP-sugar Biosynthesis
Linked pathways: UDP-α-D-glucuronate -> UDP-α-D-galacturonate biosynthesis I (from UDP-D-glucuronate) -> UDP-α-D-xylose biosynthesis
Evidence in the reference record: experimental
References: PMID 14976233, 15660207, 11554483, 5570433

Summary (from the reference record of this pathway):
General Background In plants, a large amount of the cell-wall biomass is derived from the precursor UDP-glucuronate (UDP-GlcA) through the complex interconversion of nucleotide sugars (for review see [PMID 15134748]). UDP-GlcA is converted to a number of other sugars including UDP-galacturonate, UDP-xylose and UDP-arabinose. UDP-GlcA is synthesized in plants via two independent routes. The more predominant route involves the direct oxidation of UDP-glucose by UDP-glucose dehydrogenase (see UDP-α-D-glucose + H2O + 2 NAD+ => UDP-α-D-glucuronate + 2 NADH + 3 H+). A second pathway (this pathway) however has been described in plants and relies on the oxygenation of myo-inositol. Free myo-inositol is synthesized from glucose-6-phosphate, phytate or acquired from exogenous sources. Key Notes on the Enzymes: Within the inositol oxygenase pathway, myo-inositol is converted into free GlcA by myo-inositol oxygenase (MIOX, EC 1.13.99.1). This enzyme is a key committing step in the pathway as it catalyzes the thermodynamically irreversible oxygenative cleavage of myo-inositol to GlcA. The second step of the pathway involves the conversion of GlcA into GlcA 1-phosphate. This reaction is catalyzed by a glucuronokinase in the presence of ATP and Mg2+. This catalytic activity has been reported in several plants (for example, Zea mays, Nicotiana tabacum, and Glycine max ). It was first characterized in more detail only in Phaseolus aureus and Lilium longifolium [PMID 192151, 13661996], but work on the latter enzyme eventually allowed for the identification of a full-length functional glucuronokinase in Arabidopsis thaliana [PMID 19951951]. The last step of the pathway is catalyzed by enzymes with UDP-glucuronate pyrophosphate activity. One enzyme partially purified from barley seedlings was shown to catalyze the conversion of GlcA 1-phosphate into UDP-GlcA [PMID 5570433]. The study of this enzyme suggested that the production of UDP-GlcA from myo-inositol might be the predominant route in young barley seedlings. A second enzyme isolated from pea sprouts was also shown to catalyze this reaction. Interestingly, this enzyme was able to convert a wide range of monosaccharides 1-phosphate to their activated UDP-sugar form. This enzyme was postulated to be involved in the formation of UDP-sugars at the end of salvage pathways in higher plants [PMID 15326166].
